DUMP biosynthesis in Methylovirgula ligni

Class: Pyrimidine metabolism. Proteins placed by automatic annotation (unreviewed entries).

Sub-pathway: dUMP from dCTP (dUTP route)
Step 2 of 2: dUTP diphosphatase (EC 3.6.1.23). Genes: dut (DES32_1064, A0A3D9YXM6)
  dUTP + H2O = dUMP + diphosphate + H(+) [RHEA:10248]
